Butanoate metabolism in Maribacter forsetii DSM 18668
Subsystem of EMBL GEMs Maribacter forsetii DSM 18668, a genome-scale metabolic model of Maribacter forsetii DSM 18668. It holds 3 reactions and 4 genes.
The model file names no subsystems; reactions are grouped by the subsystem or pathway that their identifiers have in BiGG, VMH, KEGG or MetaCyc, so a group may be only a fragment of its pathway.

1. Acetoin dehydrogenase (ACTD), EC 1.1.1.303
   NAD+ + R Acetoin => H+ + NADH + Diacetyl  (cytosol)
   Genes: WP_036156680.1

2. Acetoin dehydrogenase (ACTDa)
   NADP+ + R Acetoin => H+ + NADPH + Diacetyl  (cytosol)
   Genes: WP_036156680.1

3. HCO3 equilibration reaction (HCO3E), EC 4.2.1.1
   CO2 + H2O <=> H+ + Bicarbonate  (cytosol)
   Genes: WP_036155161.1 or WP_036157412.1 or WP_036157418.1 (can also be spontaneous)

Genes: WP_036156680.1, WP_036155161.1, WP_036157412.1, WP_036157418.1